Organism: Tarenaya hassleriana
Source: MapMan bin assignment (PLAZA 5.0)

Genes assigned to this bin (2):
- THA.LOC104821051
- THA.LOC104822374

MapMan bin: Multi-process regulation > phosphatidylinositol and inositol phosphate system > biosynthesis > inositol phosphate kinase activities > bifunctional inositol pyrophosphate kinase and phosphatase (VIP)
Identifier: 27.5.1.5.5
Parent bin: Multi-process regulation > phosphatidylinositol and inositol phosphate system > biosynthesis > inositol phosphate kinase activities
